EMBL GEMs Nocardiopsis kunsanensis DSM 44524: Valine, leucine and isoleucine degradation
Organism: Nocardiopsis kunsanensis DSM 44524
4 reactions and 2 genes.
The model file names no subsystems; reactions are grouped by the subsystem or pathway that their identifiers have in BiGG, VMH, KEGG or MetaCyc, so a group may be only a fragment of its pathway.

reaction | equation | compartment | EC | gene rule | PMID
ECOAH9ir: 2 Methylprop 2 enoyl CoA  2 Methylbut 2 enoyl CoA | H2O + Trans-2-Methylbut-2-enoyl-CoA <-> (S)-3-Hydroxy-2-methylbutyryl-CoA | cytosol | 4.2.1.17 | WP_017576185.1 | -
HACD9: 3 hydroxyacyl CoA dehydrogenase  2 Methylacetoacetyl CoA | Nicotinamide adenine dinucleotide + (S)-3-Hydroxy-2-methylbutyryl-CoA <-> H+ + Nicotinamide adenine dinucleotide - reduced + 2-Methyl-3-acetoacetyl-CoA | cytosol | 1.1.1.35 | - | -
MACCOAT: 2-Methylacetyl-CoA thiolase | Coenzyme A + 2-Methyl-3-acetoacetyl-CoA -> Acetyl-CoA + Propanoyl-CoA | cytosol | 2.3.1.9 | WP_017576708.1 | -
OIVD3: 2-oxoisovalerate dehydrogenase (acylating; 3-methyl-2-oxopentanoate) | (S)-3-Methyl-2-oxopentanoate + Coenzyme A + Nicotinamide adenine dinucleotide -> CO2 + Nicotinamide adenine dinucleotide - reduced + 2-Methylbutanoyl-CoA | cytosol | 1.2.1.25 | - | -